Nicotinate and nicotinamide metabolism - Tsukamurella pulmonis
KEGG pathway tpul00760
Organism: Tsukamurella pulmonis (Prokaryotes > Bacteria > Actinomycetota > Tsukamurella)
Genes are placed on KEGG's reference pathway by orthology. The organism may not use every step.
Class: Metabolism > Metabolism of cofactors and vitamins

[NAD biosynthesis, aspartate => quinolinate => NAD (module M00115, complete in this genome)]
(1) L-Aspartate => Iminoaspartate. L-Aspartate + Oxygen <=> Iminoaspartate + Hydrogen peroxide (R00481, EC 1.4.3.16). Catalysed by L-aspartate oxidase: nadB (TPB0596_25840).
(2) Iminoaspartate => Quinolinate. Quinolinate + 2 H2O + Orthophosphate <=> Iminoaspartate + Glycerone phosphate (R04292, EC 2.5.1.72). Catalysed by quinolinate synthase: nadA (TPB0596_25850).
(3) Quinolinate => Nicotinate D-ribonucleotide. Nicotinate D-ribonucleotide + Diphosphate + CO2 <=> Quinolinate + 5-Phospho-alpha-D-ribose 1-diphosphate (R03348, EC 2.4.2.19). Catalysed by nicotinate-nucleotide pyrophosphorylase (carboxylating): nadC (TPB0596_25830).
(4) Nicotinate D-ribonucleotide <=> Deamino-NAD+. ATP + Nicotinate D-ribonucleotide <=> Diphosphate + Deamino-NAD+ (R03005, EC 2.7.7.18). Catalysed by nicotinate-nucleotide adenylyltransferase: nadD (TPB0596_16590).
(5) Deamino-NAD+ => NAD+. ATP + Deamino-NAD+ + L-Glutamine + H2O <=> AMP + Diphosphate + NAD+ + L-Glutamate (R00257, EC 6.3.5.1). Catalysed by NAD+ synthase (glutamine-hydrolysing): TPB0596_17790.

[Further reactions]
Succinate semialdehyde => Succinate. Succinate semialdehyde + NAD+ + H2O <=> Succinate + NADH + H+ (R00713, EC 1.2.1.16). Catalysed by succinate-semialdehyde dehydrogenase / glutarate-semialdehyde dehydrogenase: TPB0596_01300, gabD2 (TPB0596_01930), TPB0596_09010, TPB0596_13750, gabD (TPB0596_41500), TPB0596_44890.
Succinate semialdehyde => Succinate. Succinate semialdehyde + NADP+ + H2O <=> Succinate + NADPH + H+ (R00714, EC 1.2.1.16, 1.2.1.79). Catalysed by succinate-semialdehyde dehydrogenase / glutarate-semialdehyde dehydrogenase: TPB0596_01300, gabD2, TPB0596_09010, TPB0596_13750, gabD, TPB0596_44890.
Nicotinate D-ribonucleotide <=> Nicotinate. Nicotinate D-ribonucleotide + Diphosphate + ADP + Orthophosphate <=> Nicotinate + 5-Phospho-alpha-D-ribose 1-diphosphate + ATP + H2O + H+ (R01724, EC 6.3.4.21). Catalysed by nicotinate phosphoribosyltransferase: pncB (TPB0596_32970).
Nicotinate D-ribonucleotide => Nicotinate D-ribonucleoside. Nicotinate D-ribonucleotide + H2O <=> Nicotinate D-ribonucleoside + Orthophosphate (R03346, EC 3.1.3.5). Catalysed by 5'-nucleotidase: TPB0596_24380; 5'-nucleotidase: nagD (TPB0596_05670).
Nicotinate D-ribonucleoside <=> Nicotinate. Nicotinate D-ribonucleoside + Orthophosphate <=> Nicotinate + alpha-D-Ribose 1-phosphate + H+ (R02295, EC 2.4.2.1). Catalysed by purine-nucleoside phosphorylase: TPB0596_12730; purine-nucleoside phosphorylase: deoD2 (TPB0596_02280).
Deamino-NAD+ => Nicotinate D-ribonucleotide. Deamino-NAD+ + H2O <=> AMP + Nicotinate D-ribonucleotide (R03004, EC 3.6.1.22, 3.6.1.9). Catalysed by NAD+ diphosphatase: TPB0596_14110; nucleoside triphosphate diphosphatase: mazG (TPB0596_36410).
Nicotinamide => Nicotinate. Nicotinamide + H2O <=> Nicotinate + Ammonia (R01268, EC 3.5.1.19). Catalysed by nicotinamidase/pyrazinamidase: TPB0596_32980.
NAD+ => Nicotinamide D-ribonucleotide. NAD+ + H2O <=> AMP + Nicotinamide D-ribonucleotide (R00103, EC 3.6.1.22, 3.6.1.9). Catalysed by NAD+ diphosphatase: TPB0596_14110; nucleoside triphosphate diphosphatase: mazG.
Nicotinamide D-ribonucleotide <=> NAD+. ATP + Nicotinamide D-ribonucleotide <=> Diphosphate + NAD+ (R00137, EC 2.7.7.18). Catalysed by nicotinate-nucleotide adenylyltransferase: nadD.
NAD+ => NADP+. ATP + NAD+ <=> ADP + NADP+ (R00104, EC 2.7.1.23). Catalysed by NAD+ kinase: ppnK (TPB0596_22050).
NAD+ => Nicotinamide. NAD+ + Histone N6-acetyl-L-lysine + H2O <=> Nicotinamide + Histone-L-lysine + O-Acetyl-ADP-ribose + H+ (R10633, EC 2.3.1.286). Catalysed by NAD-dependent protein deacetylase/lipoamidase: cobB_3 (TPB0596_32710).
NAD+ => Nicotinamide. NAD+ + Protein N6-acetyl-L-lysine + H2O <=> Nicotinamide + Protein lysine + O-Acetyl-ADP-ribose + H+ (R10634, EC 2.3.1.286). Catalysed by NAD-dependent protein deacetylase/lipoamidase: cobB_3.
NAD+ <=> NADP+. NADPH + NAD+ + H+ <=> NADP+ + NADH + H+ (R13176, EC 7.1.1.1). Catalysed by proton-translocating NAD(P)+ transhydrogenase subunit alpha: pntA (TPB0596_02700); proton-translocating NAD(P)+ transhydrogenase subunit beta: pntB (TPB0596_02710).
Nicotinamide D-ribonucleotide => Nicotinate D-ribonucleotide. Nicotinamide D-ribonucleotide + H2O <=> Nicotinate D-ribonucleotide + Ammonia (R02322, EC 3.5.1.42). Catalysed by nicotinamide-nucleotide amidase: TPB0596_28120.
Nicotinamide D-ribonucleotide => Nicotinamide-beta-riboside. Nicotinamide D-ribonucleotide + H2O <=> Nicotinamide-beta-riboside + Orthophosphate (R02323, EC 3.1.3.5). Catalysed by 5'-nucleotidase: TPB0596_24380; 5'-nucleotidase: nagD.
Nicotinamide-beta-riboside <=> Nicotinamide. Nicotinamide-beta-riboside + Orthophosphate <=> Nicotinamide + alpha-D-Ribose 1-phosphate (R02294, EC 2.4.2.1). Catalysed by purine-nucleoside phosphorylase: TPB0596_12730; purine-nucleoside phosphorylase: deoD2.

[Modules complete in this genome]
NAD biosynthesis, aspartate => quinolinate => NAD (M00115)
